DNA replication in Helicobacter apodemus

Class: Genetic information processing. Proteins placed by automatic annotation (unreviewed entries).

Member: ribonucleoside-diphosphate reductase (EC 1.17.4.1). Genes: LS72_001990 (A0A4U8UG78), LS72_006940 (A0A4U8UGM5)
  a 2'-deoxyribonucleoside 5'-diphosphate + [thioredoxin]-disulfide + H2O = a ribonucleoside 5'-diphosphate + [thioredoxin]-dithiol [RHEA:23252]
